Organism: Solanum tuberosum
Source: MapMan bin assignment (Mercator4 v7, UniTato)

Genes assigned to this bin (3):
- Soltu.DM.12G019640
- Soltu.DM.06G005160
- Soltu.DM.08G006040

MapMan bin: 27 > 14 > 9 > 3
Identifier: 27.14.9.3
Parent bin: 27 > 14 > 9
